# Toluene degradation - Paraburkholderia largidicola
KEGG pathway plad00623
Organism: Paraburkholderia largidicola (Prokaryotes > Bacteria > Betaproteobacteria > Paraburkholderia)
Projected from a reference pathway through KEGG orthologs, so not all of it need apply to this organism.
Only part of this genome's gene assignments is listed here.
Class: Metabolism > Xenobiotics biodegradation and metabolism

Reactions
- E-Phenylitaconyl-CoA => (2S)-[(R)-Hydroxy(phenyl)methyl]succinyl-CoA. E-Phenylitaconyl-CoA + H2O <=> (2S)-[(R)-Hydroxy(phenyl)methyl]succinyl-CoA (R05599, EC 4.2.1.180). Catalysed by (E)-benzylidenesuccinyl-CoA hydratase: yngF (PPGU16_47700).
- 4-Methylcatechol => 3-Methyl-cis,cis-hexadienedioate. 4-Methylcatechol + Oxygen <=> 3-Methyl-cis,cis-hexadienedioate (R05299, EC 1.13.11.1). Catalysed by catechol 1,2-dioxygenase: catA (PPGU16_47210).
- 3-Methyl-cis,cis-hexadienedioate => 4-Methylmuconolactone. 4-Methylmuconolactone <=> 3-Methyl-cis,cis-hexadienedioate (R05300, EC 5.5.1.1). Catalysed by muconate cycloisomerase: catB (PPGU16_47220).
- 3-Methyl-cis,cis-hexadienedioate <=> 3-Methylmuconolactone (R09229, EC 5.5.1.1). Catalysed by muconate cycloisomerase: catB.
- 3-Chloro-2-methyldienelactone => 3-Chloro-2-methylmaleylacetate. 3-Chloro-2-methyldienelactone + H2O <=> 3-Chloro-2-methylmaleylacetate (R09220, EC 3.1.1.45). Catalysed by carboxymethylenebutenolidase: PPGU16_51630.
- 2-Chloro-5-methyl-cis-dienelactone => 2-Chloro-5-methylmaleylacetate. 2-Chloro-5-methyl-cis-dienelactone + H2O <=> 2-Chloro-5-methylmaleylacetate (R09222, EC 3.1.1.45). Catalysed by carboxymethylenebutenolidase: PPGU16_51630.
- 2-Chloro-5-methylmaleylacetate => 5-Methylmaleylacetate. 2-Chloro-5-methylmaleylacetate + NADH + H+ <=> 5-Methylmaleylacetate + NAD+ + Hydrochloric acid (R09223, EC 1.3.1.32). Catalysed by maleylacetate reductase: macA_1 (PPGU16_55110), macA_2 (PPGU16_80360).
- 5-Methylmaleylacetate => 2-Methyl-3-oxoadipate. 5-Methylmaleylacetate + NADH + H+ <=> 2-Methyl-3-oxoadipate + NAD+ (R09224, EC 1.3.1.32). Catalysed by maleylacetate reductase: macA_1, macA_2.
